MapMan bin: Cell cycle organisation > cell cycle control > cyclin-dependent regulation > cyclin activities > cyclin (CYCC)
Species: Triticum turgidum
Database: MapMan bin assignment (PLAZA 5.0)
Identifier: 13.1.1.1.3
Parent bin: Cell cycle organisation > cell cycle control > cyclin-dependent regulation > cyclin activities

Genes assigned to this bin (5):
TRITD5Bv1G157670, TRITD6Bv1G204090, TRITD5Av1G166270, TRITD6Av1G207350, TRITD5Av1G026560
